Clusters of the STRING functional association network
Organism: Selaginella moellendorffii

Fatty acid biosynthesis: D8QMJ1_SELML, D8QNK0_SELML, D8QYJ4_SELML, D8R479_SELML, D8R7P1_SELML, D8RDS7_SELML, D8RQG3_SELML, D8S3M0_SELML, D8S5B5_SELML, D8S5B6_SELML, D8S5B8_SELML, D8S5B9_SELML, D8S5D9_SELML, D8S5E1_SELML, D8S7S2_SELML, D8SCT2_SELML, D8SQ68_SELML, D8STP8_SELML, D8SUD9_SELML, D8SUR5_SELML, D8T0X9_SELML
Acyl-[acyl-carrier-protein] desaturase activity, and Beta-ketoacyl synthase, C-terminal: D8R479_SELML, D8RQG3_SELML, D8S3M0_SELML, D8S5B5_SELML, D8S5B6_SELML, D8S5B8_SELML, D8S5B9_SELML, D8S5E1_SELML, D8S7S2_SELML, D8SQ68_SELML, D8SUD9_SELML, D8SUR5_SELML, D8T0X9_SELML
Acyl-[acyl-carrier-protein] desaturase activity, and Beta-ketoacyl synthase, C-terminal: D8RQG3_SELML, D8S3M0_SELML, D8S5B8_SELML, D8S5B9_SELML, D8S5E1_SELML, D8S7S2_SELML, D8SUD9_SELML
Palmitoyl protein thioesterase, and Enoyl-[acyl-carrier-protein] reductase activity: D8QMJ1_SELML, D8QNK0_SELML, D8QYJ4_SELML, D8R7P1_SELML, D8RDS7_SELML, D8SCT2_SELML
Long-chain fatty acid-CoA ligase activity, and Oleoyl-[acyl-carrier-protein] hydrolase activity: D8QS48_SELML, D8QSS1_SELML, D8QU38_SELML, D8QV47_SELML, D8R1Z9_SELML, D8R9E6_SELML, D8RIP9_SELML, D8RLZ2_SELML, D8RNG6_SELML, D8RRN3_SELML, D8RXJ0_SELML, D8S6U0_SELML, D8T7A5_SELML, D8TAH9_SELML
Long-chain fatty acid-CoA ligase activity, and Oleoyl-[acyl-carrier-protein] hydrolase activity: D8QV47_SELML, D8R1Z9_SELML, D8RIP9_SELML, D8RLZ2_SELML, D8RRN3_SELML, D8S6U0_SELML, D8TAH9_SELML
Mixed, incl. Biotin metabolism, and ACP-like superfamily: D8QQ18_SELML, MS2A-1, D8QT67_SELML, D8QTP6_SELML, D8R1E0_SELML, D8R2F0_SELML, D8R3H9_SELML, D8R975_SELML, D8RCZ4_SELML, D8RD44_SELML, D8RG92_SELML, D8RL01_SELML, D8RNK6_SELML, D8RPG3_SELML, D8RPM5_SELML, D8RRF2_SELML, D8RRG7_SELML, D8RSL4_SELML, D8RSR4_SELML, D8RT98_SELML, MS2B-2, D8RXB5_SELML, D8RXC6_SELML, D8S0V8_SELML, D8S8H0_SELML, D8S9P7_SELML, D8SBI5_SELML, D8SI67_SELML, D8SMD0_SELML, D8SND5_SELML, D8SNT2_SELML, D8SQD7_SELML, D8SQP2_SELML, D8SRF6_SELML, D8STN3_SELML, D8SXS2_SELML, D8T1A9_SELML, D8T3S9_SELML, D8T441_SELML, D8T8I9_SELML, D8T9Y5_SELML
Mixed, incl. Biotin metabolism, and Acyl carrier protein, chloroplastic: D8QQ18_SELML, D8QT67_SELML, D8R1E0_SELML, D8R2F0_SELML, D8R3H9_SELML, D8R975_SELML, D8RD44_SELML, D8RG92_SELML, D8RNK6_SELML, D8RPG3_SELML, D8RPM5_SELML, D8RRF2_SELML, D8RSL4_SELML, D8RT98_SELML, D8RXB5_SELML, D8RXC6_SELML, D8S9P7_SELML, D8SI67_SELML, D8SMD0_SELML, D8SND5_SELML, D8SNT2_SELML, D8SQP2_SELML, D8SRF6_SELML, D8SXS2_SELML, D8T1A9_SELML, D8T3S9_SELML, D8T441_SELML, D8T8I9_SELML, D8T9Y5_SELML
Biotin metabolism, and Beta-ketoacyl-acyl-carrier-protein synthase III activity: D8QQ18_SELML, D8R1E0_SELML, D8R3H9_SELML, D8R975_SELML, D8RD44_SELML, D8RG92_SELML, D8RNK6_SELML, D8RPM5_SELML, D8RSL4_SELML, D8S9P7_SELML, D8SI67_SELML, D8SMD0_SELML, D8SND5_SELML, D8SNT2_SELML, D8SRF6_SELML, D8SXS2_SELML, D8T1A9_SELML, D8T441_SELML, D8T8I9_SELML, D8T9Y5_SELML
Biotin metabolism, and Acyl transferase: D8QQ18_SELML, D8R3H9_SELML, D8RNK6_SELML, D8RPM5_SELML, D8S9P7_SELML, D8SI67_SELML, D8SMD0_SELML, D8SNT2_SELML, D8SXS2_SELML, D8T8I9_SELML
3-oxoacyl-(acyl-carrier-protein) reductase, and Enoyl-[acyl-carrier-protein] reductase (NADH): D8RNK6_SELML, D8RPM5_SELML, D8SMD0_SELML, D8SXS2_SELML, D8T8I9_SELML
Hexapeptide repeat of succinyl-transferase, and Beta-hydroxydecanoyl thiol ester dehydrase, FabA/FabZ: D8R975_SELML, D8RD44_SELML, D8RSL4_SELML, D8T1A9_SELML, D8T9Y5_SELML
Acyl carrier protein, chloroplastic, and Coiled-coil domain-containing protein 13: D8QT67_SELML, D8RPG3_SELML, D8RXB5_SELML, D8RXC6_SELML, D8SQP2_SELML
Mixed, incl. Protein phosphopantetheinylation, and Wax biosynthesis: MS2A-1, D8QTP6_SELML, D8RCZ4_SELML, D8RL01_SELML, D8RRG7_SELML, D8RSR4_SELML, MS2B-2, D8S0V8_SELML, D8S8H0_SELML, D8SBI5_SELML, D8SQD7_SELML
Protein phosphopantetheinylation: D8RCZ4_SELML, D8RSR4_SELML, D8S0V8_SELML, D8SBI5_SELML, D8SQD7_SELML
Carbonic anhydrase, and Biotin transport and metabolism: D8QRV7_SELML, D8QYT0_SELML, D8QYW5_SELML, D8QZW2_SELML, D8QZW8_SELML, WRKY_23, D8R5E8_SELML, D8R755_SELML, D8RA78_SELML, D8RAC6_SELML, D8RL10_SELML, D8RNN3_SELML, D8RP40_SELML, D8RVH2_SELML, D8RZ93_SELML, D8S273_SELML, D8SW33_SELML, D8SWL6_SELML, D8SWM0_SELML, D8SZI4_SELML, D8TCR2_SELML
Biotin transport and metabolism, and Carbonic anhydrase: D8QRV7_SELML, D8QYT0_SELML, D8QYW5_SELML, D8QZW2_SELML, D8QZW8_SELML, WRKY_23, D8R5E8_SELML, D8RA78_SELML, D8RAC6_SELML, D8RP40_SELML, D8RZ93_SELML, D8S273_SELML, D8SW33_SELML, D8SWL6_SELML, D8SWM0_SELML, D8TCR2_SELML
Biotin transport and metabolism, and Acyl-CoA desaturase: D8QRV7_SELML, D8QYW5_SELML, WRKY_23, D8R5E8_SELML, D8RA78_SELML, D8RP40_SELML, D8RZ93_SELML, D8SW33_SELML, D8SWL6_SELML, D8SWM0_SELML, D8TCR2_SELML
Biotin--acetyl-CoA-carboxylase ligase, and Acetyl-CoA carboxylase, central domain: D8QRV7_SELML, D8QYW5_SELML, D8R5E8_SELML, D8RA78_SELML, D8SW33_SELML
Carbonic anhydrase, and Tubulin-folding cofactor D: D8R755_SELML, D8RL10_SELML, D8RNN3_SELML, D8RVH2_SELML, D8SZI4_SELML
Enoyl-(Acyl carrier protein) reductase, and Plastid inner membrane: D8RGD0_SELML, D8RL61_SELML, D8S2M2_SELML, D8SC22_SELML, D8STT2_SELML, D8T699_SELML
Tyrosine metabolism, and glyceraldehyde-3-phosphate dehydrogenase (NAD+) (non-phosphorylating) activity: D8QN83_SELML, D8QNT7_SELML, D8QP90_SELML, D8QRP7_SELML, D8QYA6_SELML, D8QZ60_SELML, D8R132_SELML, TYDC5-1, D8R4U1_SELML, D8R6Z4_SELML, D8R9Z9_SELML, TYDC5-2, D8RBV6_SELML, D8RBW7_SELML, D8RFN8_SELML, D8RHL6_SELML, D8RJ70_SELML, D8RLH1_SELML, D8RM90_SELML, D8RMY5_SELML, D8RR24_SELML, D8RRY0_SELML, D8RS05_SELML, D8RTZ4_SELML, D8RWZ7_SELML, D8RXQ9_SELML, D8RXR9_SELML, D8S198_SELML, D8S2J6_SELML, D8S358_SELML, D8S451_SELML, D8S4J4_SELML, D8S4T8_SELML, D8S729_SELML, D8S826_SELML, D8SA41_SELML, D8SIT6_SELML, D8SJ91_SELML, D8SNF3_SELML, D8SRH5_SELML, D8SRV3_SELML, D8SUF5_SELML, D8SYV6_SELML, D8T1Z8_SELML, D8T2Y5_SELML, D8T7E5_SELML, D8T7E6_SELML, D8TCE6_SELML, D8TCJ8_SELML
glyceraldehyde-3-phosphate dehydrogenase (NAD+) (non-phosphorylating) activity, and S-(hydroxymethyl)glutathione dehydrogenase activity: D8QN83_SELML, D8QNT7_SELML, D8QP90_SELML, D8QRP7_SELML, D8QYA6_SELML, D8QZ60_SELML, D8R132_SELML, D8R4U1_SELML, D8R6Z4_SELML, D8R9Z9_SELML, D8RBV6_SELML, D8RBW7_SELML, D8RHL6_SELML, D8RJ70_SELML, D8RLH1_SELML, D8RM90_SELML, D8RMY5_SELML, D8RR24_SELML, D8RRY0_SELML, D8RTZ4_SELML, D8RWZ7_SELML, D8RXQ9_SELML, D8RXR9_SELML, D8S198_SELML, D8S2J6_SELML, D8S451_SELML, D8S4J4_SELML, D8S4T8_SELML, D8SA41_SELML, D8SIT6_SELML, D8SJ91_SELML, D8SRV3_SELML, D8SUF5_SELML, D8T1Z8_SELML, D8T7E5_SELML, D8T7E6_SELML
S-(hydroxymethyl)glutathione dehydrogenase activity, and Limonene and pinene degradation: D8QNT7_SELML, D8QP90_SELML, D8QRP7_SELML, D8QYA6_SELML, D8R132_SELML, D8R4U1_SELML, D8RBV6_SELML, D8RBW7_SELML, D8RHL6_SELML, D8RJ70_SELML, D8RLH1_SELML, D8RMY5_SELML, D8RRY0_SELML, D8RTZ4_SELML, D8RXQ9_SELML, D8RXR9_SELML, D8S198_SELML, D8S451_SELML, D8S4J4_SELML, D8S4T8_SELML, D8SIT6_SELML, D8SJ91_SELML, D8SRV3_SELML, D8SUF5_SELML, D8T1Z8_SELML, D8T7E5_SELML, D8T7E6_SELML
Pyruvate decarboxylase activity, and S-(hydroxymethyl)glutathione dehydrogenase activity: D8QP90_SELML, D8QYA6_SELML, D8R132_SELML, D8R4U1_SELML, D8RBV6_SELML, D8RBW7_SELML, D8RHL6_SELML, D8RLH1_SELML, D8RMY5_SELML, D8RRY0_SELML, D8RTZ4_SELML, D8RXQ9_SELML, D8RXR9_SELML, D8S198_SELML, D8S451_SELML, D8S4J4_SELML, D8S4T8_SELML, D8SIT6_SELML, D8SRV3_SELML, D8T1Z8_SELML, D8T7E6_SELML
Pyruvate decarboxylase activity, and Limonene and pinene degradation: D8QYA6_SELML, D8R132_SELML, D8R4U1_SELML, D8RBV6_SELML, D8RHL6_SELML, D8RLH1_SELML, D8RMY5_SELML, D8RXQ9_SELML, D8S198_SELML, D8S451_SELML, D8S4J4_SELML, D8S4T8_SELML, D8SRV3_SELML, D8T1Z8_SELML, D8T7E6_SELML
Aldehyde dehydrogenase NAD(P)-dependent, and Pyruvate decarboxylase activity: D8QYA6_SELML, D8R132_SELML, D8R4U1_SELML, D8RBV6_SELML, D8RLH1_SELML, D8RMY5_SELML, D8S198_SELML, D8S451_SELML, D8S4J4_SELML
Acylphosphatase, and acetyl-CoA biosynthetic process from acetate: D8QZ60_SELML, D8R9Z9_SELML, D8RM90_SELML, D8S2J6_SELML, D8SA41_SELML
Copper amine oxidase, and Betalain biosynthesis: D8RFN8_SELML, D8S358_SELML, D8S729_SELML, D8S826_SELML, D8SNF3_SELML, D8SRH5_SELML, D8SYV6_SELML, D8TCJ8_SELML
CENP-V/GFA domain, and Ethanol oxidation: D8RLG9_SELML, D8RMT3_SELML, D8RMT8_SELML, D8RMY3_SELML, D8RT24_SELML, D8RVY3_SELML, D8RYN9_SELML, D8S6X2_SELML, D8ST74_SELML, D8SUW2_SELML, D8SYU6_SELML, D8TAC8_SELML
Esterase-like, and Ethanol oxidation: D8RMY3_SELML, D8RVY3_SELML, D8RYN9_SELML, D8S6X2_SELML, D8SUW2_SELML
Alcohol dehydrogenase, zinc-type, conserved site, and Aldehyde dehydrogenase domain: D8QR12_SELML, D8QXF4_SELML, D8R177_SELML, D8R4H1_SELML, D8R7X1_SELML, D8RC19_SELML, D8RC39_SELML, D8RE98_SELML, D8RF56_SELML, D8RF57_SELML, MADS8-1, D8RHU8_SELML, D8RHV5_SELML, D8RJV3_SELML, D8RK94_SELML, D8S196_SELML, D8S1E9_SELML, D8S308_SELML, D8S4P0_SELML, D8S605_SELML, D8SAP7_SELML, D8SIF5_SELML, D8SJI9_SELML, D8SJJ0_SELML, D8STN9_SELML, D8SWS3_SELML, D8SXV9_SELML, D8T144_SELML, D8T256_SELML, D8T2F7_SELML, D8T2W6_SELML, D8T615_SELML, D8T801_SELML, D8T921_SELML, D8TA14_SELML, D8TBI5_SELML, D8TCW9_SELML, D8TFJ7_SELML, D8TFP3_SELML, D8TGN5_SELML, D8TGQ0_SELML
Alcohol dehydrogenase, zinc-type, conserved site, and Aldehyde dehydrogenase domain: D8QR12_SELML, D8R177_SELML, D8R4H1_SELML, D8R7X1_SELML, D8RC19_SELML, D8RC39_SELML, D8RE98_SELML, D8RF56_SELML, D8RF57_SELML, MADS8-1, D8RHU8_SELML, D8RHV5_SELML, D8RJV3_SELML, D8RK94_SELML, D8S196_SELML, D8S1E9_SELML, D8S308_SELML, D8S4P0_SELML, D8SAP7_SELML, D8SJI9_SELML, D8SJJ0_SELML, D8STN9_SELML, D8SWS3_SELML, D8SXV9_SELML, D8T256_SELML, D8T2F7_SELML, D8T2W6_SELML, D8T615_SELML, D8T801_SELML, D8TA14_SELML, D8TBI5_SELML, D8TCW9_SELML, D8TFJ7_SELML, D8TGQ0_SELML
Mixed, incl. Alcohol dehydrogenase, zinc-type, conserved site, and Pyruvate decarboxylase activity: D8QR12_SELML, D8R177_SELML, D8R4H1_SELML, D8R7X1_SELML, D8RC39_SELML, D8RE98_SELML, D8RF56_SELML, MADS8-1, D8RHV5_SELML, D8RJV3_SELML, D8RK94_SELML, D8S196_SELML, D8S1E9_SELML, D8S308_SELML, D8S4P0_SELML, D8SAP7_SELML, D8SJJ0_SELML, D8STN9_SELML, D8SWS3_SELML, D8SXV9_SELML, D8T256_SELML, D8T2F7_SELML, D8T2W6_SELML, D8T615_SELML, D8T801_SELML, D8TA14_SELML, D8TBI5_SELML, D8TFJ7_SELML
Mixed, incl. Cinnamyl alcohol dehydrogenase-like, and Pyruvate decarboxylase activity: D8RC39_SELML, MADS8-1, D8RHV5_SELML, D8S196_SELML, D8S1E9_SELML, D8S4P0_SELML, D8SAP7_SELML, D8SJJ0_SELML, D8SWS3_SELML, D8SXV9_SELML, D8T2F7_SELML, D8T801_SELML
Cinnamyl alcohol dehydrogenase-like, and Pyruvate decarboxylase activity: D8RC39_SELML, MADS8-1, D8S196_SELML, D8SJJ0_SELML, D8SWS3_SELML, D8SXV9_SELML, D8T801_SELML
Mixed, incl. Alcohol dehydrogenase GroES-associated, and Alcohol dehydrogenase, zinc-binding type 2: D8QR12_SELML, D8R177_SELML, D8R4H1_SELML, D8R7X1_SELML, D8RF56_SELML, D8RJV3_SELML, D8RK94_SELML, D8STN9_SELML, D8T256_SELML, D8T615_SELML, D8TA14_SELML, D8TBI5_SELML
Mixed, incl. Alcohol dehydrogenase GroES-associated, and Alcohol dehydrogenase, zinc-binding type 2: D8QR12_SELML, D8R177_SELML, D8R4H1_SELML, D8R7X1_SELML, D8RK94_SELML, D8T615_SELML
Gamma-aminobutyric acid catabolic process, and Aldehyde dehydrogenase domain: D8RJV3_SELML, D8STN9_SELML, D8T256_SELML, D8TA14_SELML, D8TBI5_SELML
Mixed, incl. SNase-like, OB-fold superfamily, and Metabolism of fat-soluble vitamins: D8R7X9_SELML, D8S306_SELML, D8S3M4_SELML, D8SE31_SELML, D8SGG6_SELML
